Carbohydrate-Binding Module family CBM63

CAZy family.
Activities in Family: The CBM63 module of Bacillus subtilis expansin EXLX1 has been shown to bind cellulose.
Note: Created from Georgelis, Tabuchi, Nikolaidis, Cosgrove (2011) J. Biol. Chem. [PMID - 21454649]